Biotin biosynthesis in Polyangium fumosum

Class: Cofactor biosynthesis. Proteins placed by automatic annotation (unreviewed entries).

Sub-pathway: 7,8-diaminononanoate from 8-amino-7-oxononanoate (SAM route)
Step 1 of 1: adenosylmethionine--8-amino-7-oxononanoate transaminase (EC 2.6.1.62). Genes: bioA (E8A74_38025, A0A4U1IXW7)
  (8S)-8-amino-7-oxononanoate + S-adenosyl-L-methionine = S-adenosyl-4-methylsulfanyl-2-oxobutanoate + (7R,8S)-7,8-diammoniononanoate [RHEA:16861]

Sub-pathway: biotin from 7,8-diaminononanoate
Step 1 of 2: dethiobiotin synthase (EC 6.3.3.3). Genes: bioD (E8A74_44760, A0A4U1ISD3)
  (7R,8S)-7,8-diammoniononanoate + CO2 + ATP = (4R,5S)-dethiobiotin + ADP + phosphate + 3 H(+) [RHEA:15805]
Step 2 of 2: biotin synthase (EC 2.8.1.6). Genes: bioB (E8A74_43935, A0A4U1ISQ4)
  (4R,5S)-dethiobiotin + (sulfur carrier)-SH + 2 reduced [2Fe-2S]-[ferredoxin] + 2 S-adenosyl-L-methionine = (sulfur carrier)-H + biotin + 2 5'-deoxyadenosine + 2 L-methionine + 2 oxidized [2Fe-2S]-[ferredoxin] [RHEA:22060]
